Tetrahydrofolylpolyglutamate biosynthesis in Polioptila caerulea

Class: Cofactor biosynthesis. Proteins placed by automatic annotation (unreviewed entries).

Member: tetrahydrofolate synthase (EC 6.3.2.17). Genes: Fpgs (POLCAE_R13487, A0A7K5DWK8)
  (6S)-5,6,7,8-tetrahydrofolyl-(gamma-L-Glu)(n) + L-glutamate + ATP = (6S)-5,6,7,8-tetrahydrofolyl-(gamma-L-Glu)(n+1) + ADP + phosphate + H(+) [RHEA:10580]
